Biotin biosynthesis in Sphingomonas ginsenosidivorax

Class: Cofactor biosynthesis. Proteins placed by automatic annotation (unreviewed entries).

Sub-pathway: 7,8-diaminononanoate from 8-amino-7-oxononanoate (SAM route)
Step 1 of 1: adenosylmethionine--8-amino-7-oxononanoate transaminase (EC 2.6.1.62). Genes: bioA (FSB78_00030, A0A5C6UIY6)
  (8S)-8-amino-7-oxononanoate + S-adenosyl-L-methionine = S-adenosyl-4-methylsulfanyl-2-oxobutanoate + (7R,8S)-7,8-diammoniononanoate [RHEA:16861]

Sub-pathway: biotin from 7,8-diaminononanoate
Step 1 of 2: dethiobiotin synthase (EC 6.3.3.3). Genes: bioD (FSB78_00035, A0A5C6U8T9)
  (7R,8S)-7,8-diammoniononanoate + CO2 + ATP = (4R,5S)-dethiobiotin + ADP + phosphate + 3 H(+) [RHEA:15805]
  (7R,8S)-8-amino-7-(carboxyamino)nonanoate + ATP = (4R,5S)-dethiobiotin + ADP + phosphate + H(+) [RHEA:63684]
Step 2 of 2: biotin synthase (EC 2.8.1.6). Genes: bioB (FSB78_13495, A0A5C6UKL0)
  (4R,5S)-dethiobiotin + (sulfur carrier)-SH + 2 reduced [2Fe-2S]-[ferredoxin] + 2 S-adenosyl-L-methionine = (sulfur carrier)-H + biotin + 2 5'-deoxyadenosine + 2 L-methionine + 2 oxidized [2Fe-2S]-[ferredoxin] [RHEA:22060]
